L-valine biosynthesis in Chimaeribacter arupi

Class: Amino-acid biosynthesis. Proteins placed by automatic annotation (unreviewed entries).

Sub-pathway: L-valine from pyruvate
Step 1 of 4: acetolactate synthase (EC 2.2.1.6). Genes: CYR34_18240 (A0A2N5EIQ3), CYR34_02970 (A0A2N5ERL1), CYR34_02965 (A0A2N5ESD3)
  2 pyruvate + H(+) = (2S)-2-acetolactate + CO2 [RHEA:25249]
Step 2 of 4: ketol-acid reductoisomerase (NADP(+)) (EC 1.1.1.86); ketol-acid reductoisomerase [NAD(P)(+)] (EC 1.1.1.383). Genes: ilvC (CYR34_18270, A0A2N5EIQ1)
  (2R)-2,3-dihydroxy-3-methylbutanoate + NADP(+) = (2S)-2-acetolactate + NADPH + H(+) [RHEA:22068]
  (2R,3R)-2,3-dihydroxy-3-methylpentanoate + NADP(+) = (S)-2-ethyl-2-hydroxy-3-oxobutanoate + NADPH + H(+) [RHEA:13493]
Step 3 of 4: dihydroxy-acid dehydratase (EC 4.2.1.9). Genes: ilvD (CYR34_18255, A0A2N5EIQ5)
  (2R)-2,3-dihydroxy-3-methylbutanoate = 3-methyl-2-oxobutanoate + H2O [RHEA:24809]
  (2R,3R)-2,3-dihydroxy-3-methylpentanoate = (S)-3-methyl-2-oxopentanoate + H2O [RHEA:27694]
Step 4 of 4: branched-chain-amino-acid transaminase (EC 2.6.1.42). Genes: ilvE (CYR34_18250, A0A2N5EIN6)
  L-isoleucine + 2-oxoglutarate = (S)-3-methyl-2-oxopentanoate + L-glutamate [RHEA:24801]
  L-valine + 2-oxoglutarate = 3-methyl-2-oxobutanoate + L-glutamate [RHEA:24813]
  L-leucine + 2-oxoglutarate = 4-methyl-2-oxopentanoate + L-glutamate [RHEA:18321]
